# Acute myeloid leukemia - Nomascus leucogenys (northern white-cheeked gibbon)
KEGG pathway nle05221
Organism: Nomascus leucogenys (northern white-cheeked gibbon) (Eukaryotes > Animals > Mammals > Primates)
The steps and any description are KEGG's general ones. This genome's genes are matched to them by orthology.
Class: Human Diseases > Cancer: specific types

Interactions and regulation (reference wiring, genes placed by orthology)
KIT activates PIK3CD group (PIK3CD, PIK3CB, PIK3CA, PIK3R3, PIK3R2, PIK3R1), GRB2 and STAT3/100602815 [STAT5A]/100602489 [STAT5B].
GRB2 activates SOS1/SOS2.
SOS1/SOS2 activates HRAS/KRAS/NRAS.
HRAS/KRAS/NRAS activates PIK3CD group and BRAF/RAF1/ARAF.
PIK3CD group is linked to AKT1/AKT2/AKT3 via Phosphatidylinositol-3,4,5-trisphosphate.
AKT1/AKT2/AKT3 activates CHUK/IKBKB/IKBKG and MTOR by phosphorylation.
AKT1/AKT2/AKT3 inhibits BAD by phosphorylation.
CHUK/IKBKB/IKBKG acts indirectly on NFKB1/RELA.
MTOR activates RPS6KB1/RPS6KB2.
MTOR inhibits EIF4EBP1.
BRAF/RAF1/ARAF activates MAP2K1/MAP2K2 by phosphorylation.
MAP2K1/MAP2K2 activates MAPK3/MAPK1 by phosphorylation.
STAT3/100602815 [STAT5A]/100602489 [STAT5B] induces expression of PIM1 and PIM2.
FLT3 activates PIK3CD group, GRB2 and STAT3/100602815 [STAT5A]/100602489 [STAT5B].
FLT3 inhibits CEBPA and SPI1.
SPI1 has lost its interaction with CD14, ITGAM and FCGR1A.
CEBPA has lost its interaction with PER2.
NRAS activates PIK3CD group and BRAF/RAF1/ARAF.
KRAS activates PIK3CD group and BRAF/RAF1/ARAF.
RUNX1 has lost its interaction with CSF1R, MPO, CSF2 and IL3.
RUNX1/RUNX1T1 inhibits CEBPA and SPI1.
RUNX1/RUNX1T1 induces expression of JUP.
JUP induces expression of CCND1, MYC and PPARD.
JUP binds TCF7 group (TCF7, TCF7L1, TCF7L2, LEF1).
SPI1 has lost its interaction with CSF1R.
RARA/PML induces expression of CCNA1/CCNA2, JUP, RARA/ZBTB16 and MYC.
RARA/PML inhibits SPI1.
RARA/PML represses expression of CEBPE and BCL2A1.
RARA/ZBTB16 induces expression of CCNA1/CCNA2 and JUP.
RARA/ZBTB16 represses expression of DUSP6.

Genes
PIK3CD (100580872): phosphatidylinositol 4,5-bisphosphate 3-kinase catalytic subunit delta isoform isoform X1 [K00922; EC 2.7.1.153]
PIK3CB (100584384): phosphatidylinositol 4,5-bisphosphate 3-kinase catalytic subunit beta isoform isoform X1 [K00922; EC 2.7.1.153]
PIK3CA (100588218): phosphatidylinositol 4,5-bisphosphate 3-kinase catalytic subunit alpha isoform [K00922; EC 2.7.1.153]
BAD (101178725): bcl2-associated agonist of cell death [K02158]
BCL2A1 (100587457): bcl-2-related protein A1 [K02162]
NFKB1 (100581655): nuclear factor NF-kappa-B p105 subunit isoform X1 [K02580]
TCF7 (100595737): LOW QUALITY PROTEIN: transcription factor 7 [K02620]
PER2 (100596712): period circadian protein homolog 2 isoform X2 [K02633]
PIK3R3 (100591270): phosphatidylinositol 3-kinase regulatory subunit gamma isoform X1 [K02649]
PIK3R2 (100599301): phosphatidylinositol 3-kinase regulatory subunit beta [K02649]
PIK3R1 (100605788): phosphatidylinositol 3-kinase regulatory subunit alpha isoform X1 [K02649]
HRAS (100595274): GTPase HRas isoform X1 [K02833]
SOS1 (100590165): son of sevenless homolog 1 isoform X1 [K03099]
SOS2 (100600495): LOW QUALITY PROTEIN: son of sevenless homolog 2 [K03099]
GRB2 (100588468): growth factor receptor-bound protein 2 [K04364]
BRAF (100582848): serine/threonine-protein kinase B-raf isoform X2 [K04365; EC 2.7.11.1]
RAF1 (100582599): RAF proto-oncogene serine/threonine-protein kinase isoform X1 [K04366; EC 2.7.11.1]
MAP2K1 (100579506): dual specificity mitogen-activated protein kinase kinase 1 [K04368; EC 2.7.12.2]
MAP2K2 (100591827): dual specificity mitogen-activated protein kinase kinase 2 [K04369; EC 2.7.12.2]
MAPK3 (100584480): mitogen-activated protein kinase 3 [K04371; EC 2.7.11.24]
MAPK1 (100600574): mitogen-activated protein kinase 1 [K04371; EC 2.7.11.24]
MYC (100589322): myc proto-oncogene protein [K04377]
CD14 (100605324): monocyte differentiation antigen CD14 [K04391]
AKT1 (100587109): RAC-alpha serine/threonine-protein kinase [K04456; EC 2.7.11.1]
AKT2 (100587864): RAC-beta serine/threonine-protein kinase isoform X1 [K04456; EC 2.7.11.1]
AKT3 (100604331): RAC-gamma serine/threonine-protein kinase isoform X1 [K04456; EC 2.7.11.1]
CHUK (100596225): inhibitor of nuclear factor kappa-B kinase subunit alpha isoform X1 [K04467; EC 2.7.11.10]
TCF7L1 (100601518): transcription factor 7-like 1 [K04490]
TCF7L2 (100605701): transcription factor 7-like 2 isoform X1 [K04491]
LEF1 (100593051): lymphoid enhancer-binding factor 1 isoform X3 [K04492]
CCND1 (100605736): G1/S-specific cyclin-D1 [K04503]
PPARD (100584681): peroxisome proliferator-activated receptor delta [K04504]
RPS6KB1 (100593862): ribosomal protein S6 kinase beta-1 isoform X1 [K04688; EC 2.7.11.1]
RPS6KB2 (100606492): ribosomal protein S6 kinase beta-2 isoform X1 [K04688; EC 2.7.11.1]
STAT3 (100598877): signal transducer and activator of transcription 3 isoform X1 [K04692]
PIM1 (100580787): serine/threonine-protein kinase pim-1 [K04702; EC 2.7.11.1]
RELA (100588439): transcription factor p65 [K04735]
IL3 (100593178): interleukin-3 [K04736]
CSF1R (100598906): macrophage colony-stimulating factor 1 receptor isoform X1 [K05090; EC 2.7.10.1]
KIT (100603893): mast/stem cell growth factor receptor Kit isoform X3 [K05091; EC 2.7.10.1]
FLT3 (100589184): receptor-type tyrosine-protein kinase FLT3 isoform X1 [K05092; EC 2.7.10.1]
CSF2 (100593532): granulocyte-macrophage colony-stimulating factor [K05427]
ITGAM (100603969): integrin alpha-M [K06461]
FCGR1A (100591598): high affinity immunoglobulin gamma Fc receptor I isoform X1 [K06498]
CCNA1 (100594705): cyclin-A1 isoform X3 [K06627]
CCNA2 (105740029): cyclin-A2 [K06627]
MTOR (100594291): serine/threonine-protein kinase mTOR isoform X1 [K07203; EC 2.7.11.1]
EIF4EBP1 (105740136): eukaryotic translation initiation factor 4E-binding protein 1 [K07205]
IKBKB (100588081): inhibitor of nuclear factor kappa-B kinase subunit beta isoform X1 [K07209; EC 2.7.11.10]
IKBKG (100603768): NF-kappa-B essential modulator isoform X1 [K07210]
KRAS (100593773): GTPase KRas isoform X1 [K07827]
NRAS (100592103): GTPase NRas [K07828]
RUNX1 (100594110): runt-related transcription factor 1 isoform X1 [K08367]
RARA (100603497): retinoic acid receptor alpha isoform X1 [K08527]
PIM2 (100603036): serine/threonine-protein kinase pim-2 [K08806; EC 2.7.11.1]
ARAF (100595311): serine/threonine-protein kinase A-Raf [K08845; EC 2.7.11.1]
CEBPA (100604930): CCAAT/enhancer binding protein (C/EBP), alpha [K09055]
SPI1 (100580017): transcription factor PU.1 [K09438]
CEBPE (100597732): CCAAT/enhancer binding protein (C/EBP), epsilon [K10051]
RUNX1T1 (100590085): CBFA2/RNUX1 translocation partner 1 [K10053]
PML (100607016): protein PML [K10054; EC 2.3.2.-]
ZBTB16 (100592350): zinc finger and BTB domain-containing protein 16 [K10055]
JUP (100591948): junction plakoglobin [K10056]
MPO (100606582): myeloperoxidase [K10789; EC 1.11.2.2]
100602815: signal transducer and activator of transcription 5A isoform X1 [K11223]
100602489: signal transducer and activator of transcription 5B isoform X1 [K11224]
DUSP6 (100588912): dual specificity protein phosphatase 6 isoform X1 [K21946; EC 3.1.3.16, 3.1.3.48]
